A KEGG organism pathway
Organism: Gimesia alba (Prokaryotes > Bacteria > Planctomycetota > Gimesia)
Derived from the reference map by orthology, which does not show that the pathway is active here.
Only part of this genome's gene assignments is listed here.

Reactions:
  Phosphonoacetaldehyde => Acetaldehyde. Phosphonoacetaldehyde + H2O <=> Acetaldehyde + Orthophosphate (R00747, EC 3.11.1.1). Catalysed by phosphonoacetaldehyde hydrolase: phnX (Pan241w_01820).
  alpha-D-Ribose 1,2-cyclic phosphate 5-phosphate => D-Ribose 1,5-bisphosphate. alpha-D-Ribose 1,2-cyclic phosphate 5-phosphate + H2O <=> D-Ribose 1,5-bisphosphate (R10205, EC 3.1.4.55). Catalysed by phosphoribosyl 1,2-cyclic phosphate phosphodiesterase: phnP (Pan241w_24110).
  2-Aminoethylphosphonate => Phosphonoacetaldehyde. 2-Aminoethylphosphonate + Pyruvate <=> Phosphonoacetaldehyde + L-Alanine (R04152, EC 2.6.1.37). Catalysed by 2-aminoethylphosphonate-pyruvate transaminase: phnW (Pan241w_01810).

Name of this pathway: Phosphonate and phosphinate metabolism - Gimesia alba
KEGG pathway gaz00440
Class: Metabolism > Metabolism of other amino acids

Natural products containing carbon-phosphorous bonds, so-called C-P compounds, are derivatives of phosphonate and phosphinate with substitution of alkyl group for hydrogen of phosphorus-hydrogen bonds. C-P compounds have been found in many organisms, but only protists and bacteria, mostly Actinobacteria, have biosynthetic capacity. A common reaction in the biosynthetic pathway is C-P bond forming reaction from phosphoenolpyruvate (PEP) to phosphonopyruvate (PnPy) catalyzed by PEP phosphomutase. 2-Aminoethylphosphonate (AEP) is the most abundant C-P compound in the natural world. AEP derivatives include phosphonoprotein, phosphonoglycan, and phosphonolipid. Other known C-P compounds are bioactive substances used in medicine (antibiotics) and agriculture (herbicide) such as fosfomycin, FR-33289, rhizocticin, and bialaphos.
